# RNA polymerase - Mycobacteroides stephanolepidis
KEGG pathway mste03020
Organism: Mycobacteroides stephanolepidis (Prokaryotes > Bacteria > Actinomycetota > Mycobacteroides)
The steps and any description are KEGG's general ones. This genome's genes are matched to them by orthology.
Class: Genetic Information Processing > Transcription

## Genes
* rpoB (MSTE_04019): DNA-directed RNA polymerase subunit beta [K03043; EC 2.7.7.6]
* rpoC (MSTE_04018): DNA-directed RNA polymerase subunit beta' [K03046; EC 2.7.7.6]
* rpoA (MSTE_03918): DNA-directed RNA polymerase subunit alpha [K03040; EC 2.7.7.6]
* rpoZ (MSTE_02770): DNA-directed RNA polymerase subunit omega [K03060; EC 2.7.7.6]
